One subsystem of EMBL GEMs Novosphingobium fuchskuhlense FNE08 7, a genome-scale metabolic model of Novosphingobium fuchskuhlense FNE08 7: 76 reactions and 5 genes.
The model file names no subsystems; reactions are grouped by the subsystem or pathway that their identifiers have in BiGG, VMH, KEGG or MetaCyc, so a group may be only a fragment of its pathway.

1. 3 hydroxyphenylacetic acid transport via diffusion extracellular to periplasm
   3 Hydroxyphenylacetic acid [extracellular space] <=> 3 Hydroxyphenylacetic acid [periplasm]
   Genes: WP_067911658.1

2. Acetate transport via diffusion (extracellular to periplasm)
   Acetate [extracellular space] <=> Acetate [periplasm]
   Genes: WP_067906557.1

3. Adenine transport via diffusion (extracellular to periplasm)
   Adenine [extracellular space] <=> Adenine [periplasm]

4. D-alanyl-D-alanine (DalaDala) transport via diffusion (extracellular to periplasm)
   D-Alanyl-D-alanine [extracellular space] <=> D-Alanyl-D-alanine [periplasm]

5. AMP transport via diffusion (extracellular to periplasm)
   AMP [extracellular space] <=> AMP [periplasm]

6. L-aspartate transport via diffusion (extracellular to periplasm)
   L-Aspartate [extracellular space] <=> L-Aspartate [periplasm]

7. Butyrate transport via diffusion (extracellular to periplasm)
   Butyrate (n-C4:0) [extracellular space] <=> Butyrate (n-C4:0) [periplasm]
   Genes: WP_067906557.1

8. Calcium (Ca+2) transport via diffusion (extracellular to periplasm), EC 3.6.3.8
   Calcium [extracellular space] <=> Calcium [periplasm]
   Genes: WP_067906557.1

9. Cadmium (Cd+2) transport via diffusion (extracellular to periplasm)
   Cadmium [extracellular space] <=> Cadmium [periplasm]
   Genes: WP_067906557.1

10. L-Cysteinylglycine transport via diffusion (extracellular to periplasm)
   Cys-Gly [extracellular space] <=> Cys-Gly [periplasm]

11. Chloride (Cl-1) transport via diffusion (extracellular to periplasm)
   Chloride [extracellular space] <=> Chloride [periplasm]
   Genes: WP_067906557.1

12. CMP transport via diffusion (extracellular to periplasm)
   CMP [extracellular space] <=> CMP [periplasm]

13. CO2 transport via diffusion (extracellular to periplasm)
   CO2 [extracellular space] <=> CO2 [periplasm]
   Genes: WP_067906557.1

14. Cobalt (Co+2) transport via diffusion (extracellular to periplasm)
   Co2+ [extracellular space] <=> Co2+ [periplasm]
   Genes: WP_067906557.1

15. Copper (Cu+2) transport via diffusion (extracellular to periplasm)
   Cu2+ [extracellular space] <=> Cu2+ [periplasm]
   Genes: WP_067906557.1

16. L-cysteine transport via diffusion (extracellular to periplasm)
   L-Cysteine [extracellular space] <=> L-Cysteine [periplasm]

17. D-Alanine transport via diffusion (extracellular to periplasm)
   D-Alanine [extracellular space] <=> D-Alanine [periplasm]

18. DAMP transport via diffusion (extracellular to periplasm)
   DAMP [extracellular space] <=> DAMP [periplasm]

19. D-arabinose transport via diffusion (extracellular to periplasm)
   D Arabinose [extracellular space] <=> D Arabinose [periplasm]
   Genes: WP_067911658.1

20. Decanoate transport via diffusion (extracellular to periplasm)
   Decanoate (n-C10:0) [extracellular space] <=> Decanoate (n-C10:0) [periplasm]

21. DCMP transport via diffusion (extracellular to periplasm)
   DCMP [extracellular space] <=> DCMP [periplasm]

22. DGMP transport via diffusion (extracellular to periplasm)
   DGMP [extracellular space] <=> DGMP [periplasm]

23. Deoxyguanosine transport via diffusion (extracellular to periplasm)
   Deoxyguanosine [extracellular space] <=> Deoxyguanosine [periplasm]

24. DTMP transport via diffusion (extracellular to periplasm)
   DTMP [extracellular space] <=> DTMP [periplasm]

25. Ethanolamine transport via diffusion (extracellular)
   Ethanolamine [extracellular space] <=> Ethanolamine [periplasm]

26. Ethanol transport via diffusion (extracellular to periplasm)
   Ethanol [extracellular space] <=> Ethanol [periplasm]
   Genes: WP_067906557.1

27. Iron (II) transport via diffusion (extracellular to periplasm)
   Fe2+ [extracellular space] <=> Fe2+ [periplasm]
   Genes: WP_067906557.1

28. Iron (III) transport via diffusion (extracellular to periplasm)
   Fe3+ [extracellular space] <=> Fe3+ [periplasm]
   Genes: WP_067906557.1

29. Formamide transport via diffusion extracellular to periplasm
   Formamide [extracellular space] <=> Formamide [periplasm]

30. Formate transport via diffusion (extracellular to periplasm)
   Formate [extracellular space] <=> Formate [periplasm]
   Genes: WP_067906557.1

31. Fumarate transport via diffusion (extracellular to periplasm)
   Fumarate [extracellular space] <=> Fumarate [periplasm]

32. Glycero-3-phosphocholine transport via diffusion (extracellular to periplasm)
   Sn-Glycero-3-phosphocholine [extracellular space] <=> Sn-Glycero-3-phosphocholine [periplasm]

33. D-galactose transport via diffusion (extracellular to periplasm)
   D-Galactose [extracellular space] <=> D-Galactose [periplasm]

34. D-galacturonate transport via diffusion (extracellular to periplasm)
   D-Galacturonate [extracellular space] <=> D-Galacturonate [periplasm]
   Genes: WP_067906557.1

35. D-gluconate transport via diffusion (extracellular to periplasm)
   D-Gluconate [extracellular space] <=> D-Gluconate [periplasm]

36. D-glucuronat transport via diffusion (extracellular to periplasm)
   D-Glucuronate [extracellular space] <=> D-Glucuronate [periplasm]
   Genes: WP_067906557.1

37. Glycerol transport via diffusion (extracellular to periplasm)
   Glycerol [extracellular space] <=> Glycerol [periplasm]
   Genes: WP_067906557.1

38. GMP transport via diffusion (extracellular to periplasm)
   GMP [extracellular space] <=> GMP [periplasm]

39. Guanosine transport via diffusion (extracellular to periplasm)
   Guanosine [extracellular space] <=> Guanosine [periplasm]

40. Glutathione transport via diffusion (extracellular to periplasm)
   Reduced glutathione [extracellular space] <=> Reduced glutathione [periplasm]

41. H2O transport via diffusion (extracellular to periplasm)
   H2O [extracellular space] <=> H2O [periplasm]
   Genes: WP_067906165.1 or WP_067906557.1 or WP_067912550.1 or WP_067913102.1 (can also be spontaneous)

42. H2s transport via diffusion (extracellular to periplasm)
   Hydrogen sulfide [extracellular space] <=> Hydrogen sulfide [periplasm]

43. Hydrogen transport via diffusion (extracellular to periplasm)
   H2 [extracellular space] <=> H2 [periplasm]
   Genes: WP_067906557.1

44. Proton transport via diffusion (extracellular to periplasm)
   H+ [extracellular space] <=> H+ [periplasm]
   Genes: WP_067906557.1

45. Hypoxanthine transport via diffusion (extracellular to periplasm)
   Hypoxanthine [extracellular space] <=> Hypoxanthine [periplasm]
   Genes: WP_067906557.1

46. L-isoleucine transport via diffusion (extracellular to periplasm)
   L-Isoleucine [extracellular space] <=> L-Isoleucine [periplasm]
   Genes: WP_067906557.1

47. IMP transport via diffusion (extracellular to periplasm)
   IMP [extracellular space] <=> IMP [periplasm]

48. Potassium transport via diffusion (extracellular to periplasm)
   Potassium [extracellular space] <=> Potassium [periplasm]
   Genes: WP_067906557.1

49. Lactose transport via diffusion (extracellular to periplasm)
   Lactose [extracellular space] <=> Lactose [periplasm]

50. L-leucine transport via diffusion (extracellular to periplasm)
   L-Leucine [extracellular space] <=> L-Leucine [periplasm]
   Genes: WP_067906557.1

51. Malate transport via diffusion (extracellular to periplasm)
   L-Malate [extracellular space] <=> L-Malate [periplasm]

52. Melibiose transport via diffusion (extracellular to periplasm)
   Melibiose [extracellular space] <=> Melibiose [periplasm]

53. Methanol transport via diffusion (extracellular to periplasm)
   Methanol [extracellular space] <=> Methanol [periplasm]
   Genes: WP_067906557.1

54. Magnesium (Mg+2) transport via diffusion (extracellular to periplasm)
   Magnesium [extracellular space] <=> Magnesium [periplasm]
   Genes: WP_067906557.1

55. Manganese (Mn+2) transport via diffusion (extracellular to periplasm)
   Mn2+ [extracellular space] <=> Mn2+ [periplasm]
   Genes: WP_067906557.1

56. Molybdate transport via diffusion (extracellular to periplasm)
   Molybdate [extracellular space] <=> Molybdate [periplasm]
   Genes: WP_067906557.1

57. Sodium transport via diffusion (extracellular to periplasm)
   Sodium [extracellular space] <=> Sodium [periplasm]
   Genes: WP_067906557.1

58. Ammonia transport via diffusion (extracellular to periplasm)
   Ammonium [extracellular space] <=> Ammonium [periplasm]
   Genes: WP_067906557.1 (can also be spontaneous)

59. Nickel transport via diffusion (extracellular to periplasm)
   Nickel [extracellular space] <=> Nickel [periplasm]
   Genes: WP_067906557.1

60. Nitrite transport via diffusion (extracellular to periplasm)
   Nitrite [extracellular space] <=> Nitrite [periplasm]
   Genes: WP_067906557.1

61. Nitrate transport via diffusion (extracellular to periplasm)
   Nitrate [extracellular space] <=> Nitrate [periplasm]
   Genes: WP_067906557.1

62. Octanoate transport via diffusion (extracellular to periplasm)
   Octanoate (n-C8:0) [extracellular space] <=> Octanoate (n-C8:0) [periplasm]

63. Phosphate transport via diffusion (extracellular to periplasm)
   Phosphate [extracellular space] <=> Phosphate [periplasm]
   Genes: WP_067906557.1

64. Propionate transport via diffusion
   Propionate (n-C3:0) [extracellular space] <=> Propionate (n-C3:0) [periplasm]
   Genes: WP_067906557.1

65. L-Prolinylglycine transport via diffusion (extracellular to periplasm)
   L-Prolinylglycine [extracellular space] <=> L-Prolinylglycine [periplasm]

66. Putrescine transport via diffusion (extracellular to periplasm)
   Putrescine [extracellular space] <=> Putrescine [periplasm]

67. Pyruvate transport via diffusion (extracellular to periplasm)
   Pyruvate [extracellular space] <=> Pyruvate [periplasm]
   Genes: WP_067906557.1

68. Shikimate transport via diffusion (extracellular to periplasm)
   Shikimate [extracellular space] <=> Shikimate [periplasm]

69. Sulfite transport via diffusion (extracellular to periplasm)
   Sulfite [extracellular space] <=> Sulfite [periplasm]
   Genes: WP_067906557.1

70. Sulfate transport via diffusion (extracellular to periplasm)
   Sulfate [extracellular space] <=> Sulfate [periplasm]
   Genes: WP_067906557.1

71. Taurine transport via diffusion (extracellular to periplasm)
   Taurine [extracellular space] <=> Taurine [periplasm]
   Genes: WP_067906557.1

72. Thymidine transport via diffusion (extracellular to periplasm)
   Thymidine [extracellular space] <=> Thymidine [periplasm]

73. Thiosulfate transport via diffusion (extracellular to periplasm)
   Thiosulfate [extracellular space] <=> Thiosulfate [periplasm]
   Genes: WP_067906557.1

74. UMP transport via diffusion (extracellular to periplasm)
   UMP [extracellular space] <=> UMP [periplasm]

75. XMP transport via diffusion (extracellular to periplasm)
   Xanthosine 5'-phosphate [extracellular space] <=> Xanthosine 5'-phosphate [periplasm]

76. Zinc (Zn+2) transport via diffusion (extracellular to periplasm)
   Zinc [extracellular space] <=> Zinc [periplasm]
   Genes: WP_067906557.1

Subsystem: Transport, Outer Membrane Porin